Histidine metabolism - Fusobacterium hwasookii
KEGG pathway fhw00340
Organism: Fusobacterium hwasookii (Prokaryotes > Bacteria > Fusobacteriota > Fusobacterium)
Projected from a reference pathway through KEGG orthologs, so not all of it need apply to this organism.
Class: Metabolism > Amino acid metabolism

[Histidine degradation, histidine => N-formiminoglutamate => glutamate (module M00045, complete in this genome)]
Step 1: L-Histidine => Urocanate. L-Histidine <=> Urocanate + Ammonia (R01168, EC 4.3.1.3). Catalysed by histidine ammonia-lyase: RN87_07215.
Step 2: Urocanate => 4-Imidazolone-5-propanoate. 4-Imidazolone-5-propanoate <=> Urocanate + H2O (R02914, EC 4.2.1.49). Catalysed by urocanate hydratase: RN87_07220.
Step 3: 4-Imidazolone-5-propanoate => N-Formimino-L-glutamate. 4-Imidazolone-5-propanoate + H2O <=> N-Formimino-L-glutamate (R02288, EC 3.5.2.7). Catalysed by imidazolonepropionase: RN87_06635.
Step 4: N-Formimino-L-glutamate => N-Formyl-L-glutamate. Reaction R02286. No gene is listed for this step.
Step 5: N-Formyl-L-glutamate => L-Glutamate. Reaction R00525. No gene is listed for this step.
  Alternative to steps 4-5: N-Formimino-L-glutamate => L-Glutamate. N-Formimino-L-glutamate + H2O <=> L-Glutamate + Formamide (R02285, EC 3.5.3.8). Catalysed by formiminoglutamase: RN87_06105. Alternatively: 5-Formiminotetrahydrofolate + L-Glutamate <=> Tetrahydrofolate + N-Formimino-L-glutamate (R02287, EC 2.1.2.5). Catalysed by glutamate formiminotransferase / 5-formyltetrahydrofolate cyclo-ligase: RN87_06640.

[Further reactions]
  L-Histidinol phosphate => L-Histidinol. L-Histidinol phosphate + H2O <=> L-Histidinol + Orthophosphate (R03013, EC 3.1.3.15). Catalysed by histidinol-phosphatase (PHP family): RN87_05210.
  Imidazole-4-acetaldehyde => Imidazole-4-acetate. Imidazole-4-acetaldehyde + NAD+ + H2O <=> Imidazole-4-acetate + NADH + H+ (R04065, EC 1.2.1.3). Catalysed by aldehyde dehydrogenase (NAD+): RN87_05310.

[Modules complete in this genome]
  Histidine degradation, histidine => N-formiminoglutamate => glutamate (M00045)
